Cytoskeleton organisation > cytoskeleton-plasma membrane-cell wall interface
Trifolium pratense, MapMan bin assignment (PLAZA 5.0)

Identifier: 20.6
Parent bin: Cytoskeleton organisation
Child terms with annotated genes: Cytoskeleton organisation > cytoskeleton-plasma membrane-cell wall interface > integrin-like protein (AT14a) (4); Cytoskeleton organisation > cytoskeleton-plasma membrane-cell wall interface > microtubule - plasma membrane linkage regulator (IQD13) (1)

Cytoskeleton organisation > cytoskeleton-plasma membrane-cell wall interface > integrin-like protein (AT14a) (4):
TPR.G18598 TPR.G20277 TPR.G28054 TPR.G23217

Cytoskeleton organisation > cytoskeleton-plasma membrane-cell wall interface > microtubule - plasma membrane linkage regulator (IQD13) (1):
TPR.G23525
